A KEGG organism pathway
Organism: Catellatospora sp. IY07-71 (Prokaryotes > Bacteria > Actinomycetota > Catellatospora)
Genes are placed on KEGG's reference pathway by orthology. The organism may not use every step.

## Reaction sequence 1
1. 5-Phospho-alpha-D-ribose 1-diphosphate <=> 1-(5-Phospho-D-ribosyl)-ATP. 1-(5-Phospho-D-ribosyl)-ATP + Diphosphate <=> ATP + 5-Phospho-alpha-D-ribose 1-diphosphate (R01071, EC 2.4.2.17). Catalysed by ATP phosphoribosyltransferase: hisG (CS0771_37230).
2. 1-(5-Phospho-D-ribosyl)-ATP => Phosphoribosyl-AMP. 1-(5-Phospho-D-ribosyl)-ATP + H2O <=> Phosphoribosyl-AMP + Diphosphate (R04035, EC 3.6.1.31). Catalysed by phosphoribosyl-ATP pyrophosphohydrolase: hisE (CS0771_37220).
3. Phosphoribosyl-AMP => 5-(5-Phospho-D-ribosylaminoformimino)-1-(5-phosphoribosyl)-imidazole-4-carboxamide. Phosphoribosyl-AMP + H2O <=> 5-(5-Phospho-D-ribosylaminoformimino)-1-(5-phosphoribosyl)-imidazole-4-carboxamide (R04037, EC 3.5.4.19). Catalysed by phosphoribosyl-AMP cyclohydrolase: hisI (CS0771_72940).
4. 5-(5-Phospho-D-ribosylaminoformimino)-1-(5-phosphoribosyl)-imidazole-4-carboxamide <=> N-(5'-Phospho-D-1'-ribulosylformimino)-5-amino-1-(5''-phospho-D-ribosyl)-4-imidazolecarboxamide (R04640, EC 5.3.1.16). Catalysed by phosphoribosyl isomerase A: priA_2 (CS0771_73280).
5. N-(5'-Phospho-D-1'-ribulosylformimino)-5-amino-1-(5''-phospho-D-ribosyl)-4-imidazolecarboxamide => D-erythro-1-(Imidazol-4-yl)glycerol 3-phosphate. N-(5'-Phospho-D-1'-ribulosylformimino)-5-amino-1-(5''-phospho-D-ribosyl)-4-imidazolecarboxamide + L-Glutamine <=> D-erythro-1-(Imidazol-4-yl)glycerol 3-phosphate + 1-(5'-Phosphoribosyl)-5-amino-4-imidazolecarboxamide + L-Glutamate (R04558, EC 4.3.2.10). Catalysed by imidazole glycerol-phosphate synthase subunit HisF: hisF (CS0771_73250); imidazole glycerol-phosphate synthase subunit HisH: hisH (CS0771_73300).
6. D-erythro-1-(Imidazol-4-yl)glycerol 3-phosphate => 3-(Imidazol-4-yl)-2-oxopropyl phosphate. D-erythro-1-(Imidazol-4-yl)glycerol 3-phosphate <=> 3-(Imidazol-4-yl)-2-oxopropyl phosphate + H2O (R03457, EC 4.2.1.19). Catalysed by imidazoleglycerol-phosphate dehydratase: hisB (CS0771_73310).
7. 3-(Imidazol-4-yl)-2-oxopropyl phosphate <=> L-Histidinol phosphate. L-Histidinol phosphate + 2-Oxoglutarate <=> 3-(Imidazol-4-yl)-2-oxopropyl phosphate + L-Glutamate (R03243, EC 2.6.1.9). Catalysed by histidinol-phosphate aminotransferase: hisC_2 (CS0771_73320), CS0771_08940, hisC_1 (CS0771_10020).
8. L-Histidinol phosphate => L-Histidinol. L-Histidinol phosphate + H2O <=> L-Histidinol + Orthophosphate (R03013, EC 3.1.3.15). Catalysed by histidinol-phosphatase (PHP family): CS0771_76690; histidinol-phosphatase: hisN (CS0771_20410).
9. L-Histidinol => L-Histidinal. L-Histidinol + NAD+ <=> L-Histidinal + NADH + H+ (R03012, EC 1.1.1.23). Catalysed by histidinol dehydrogenase: hisD_2 (CS0771_73330).
10. L-Histidinal => L-Histidine. L-Histidinal + H2O + NAD+ <=> L-Histidine + NADH + H+ (R01163, EC 1.1.1.23). Catalysed by histidinol dehydrogenase: hisD_2.

## Reaction sequence 2 (genes listed for only part of it)
1. L-Histidine => Urocanate. L-Histidine <=> Urocanate + Ammonia (R01168, EC 4.3.1.3). Catalysed by histidine ammonia-lyase: hutH (CS0771_03720).
2. Urocanate => 4-Imidazolone-5-propanoate. 4-Imidazolone-5-propanoate <=> Urocanate + H2O (R02914, EC 4.2.1.49). Catalysed by urocanate hydratase: hutU (CS0771_03680).
3. 4-Imidazolone-5-propanoate => N-Formimino-L-glutamate. 4-Imidazolone-5-propanoate + H2O <=> N-Formimino-L-glutamate (R02288, EC 3.5.2.7). Catalysed by imidazolonepropionase: hutI (CS0771_03710).
4. N-Formimino-L-glutamate => N-Formyl-L-glutamate. Reaction R02286. No gene is listed for this step.
5. N-Formyl-L-glutamate => L-Glutamate. Reaction R00525. No gene is listed for this step.

## Reaction sequence 3 (genes listed for only part of it)
1. L-Glutamate + L-Cysteine => gamma-L-Glutamyl-L-cysteine. ATP + L-Glutamate + L-Cysteine <=> ADP + Orthophosphate + gamma-L-Glutamyl-L-cysteine (R00894, EC 6.3.2.2). Catalysed by glutamate---cysteine ligase: gshA (CS0771_27240).
2. New starting compound: L-Histidine => Hercynine. L-Histidine + 3 S-Adenosyl-L-methionine + H+ <=> Hercynine + 3 S-Adenosyl-L-homocysteine (R01169, EC 2.1.1.44). Catalysed by L-histidine Nalpha-methyltransferase: egtD (CS0771_27270).
3. gamma-L-Glutamyl-L-cysteine + Hercynine => gamma-L-Glutamyl-S-(hercyn-2-yl)-L-cysteine S-oxide. Hercynine + gamma-L-Glutamyl-L-cysteine + Oxygen <=> gamma-L-Glutamyl-S-(hercyn-2-yl)-L-cysteine S-oxide + H2O (R11013, EC 1.14.99.50). Catalysed by gamma-glutamyl hercynylcysteine S-oxide synthase: egtB (CS0771_27250).
4. gamma-L-Glutamyl-S-(hercyn-2-yl)-L-cysteine S-oxide => S-(Hercyn-2-yl)-L-cysteine S-oxide. gamma-L-Glutamyl-S-(hercyn-2-yl)-L-cysteine S-oxide + H2O <=> S-(Hercyn-2-yl)-L-cysteine S-oxide + L-Glutamate (R11021, EC 3.5.1.118). Catalysed by gamma-glutamyl hercynylcysteine S-oxide hydrolase: egtC (CS0771_27260).
5. S-(Hercyn-2-yl)-L-cysteine S-oxide => Ergothioneine. Reaction R11023. No gene is listed for this step.

## Further reactions
  Imidazole-4-acetaldehyde => Imidazole-4-acetate. Imidazole-4-acetaldehyde + NAD+ + H2O <=> Imidazole-4-acetate + NADH + H+ (R04065, EC 1.2.1.3). Catalysed by aldehyde dehydrogenase (NAD+): CS0771_75990, CS0771_18580.
  N-Methylhistamine => Methylimidazole acetaldehyde. N-Methylhistamine + H2O + Oxygen <=> Methylimidazole acetaldehyde + Ammonia + Hydrogen peroxide (R04674, EC 1.4.3.4). Catalysed by monoamine oxidase: CS0771_56160, CS0771_15320, CS0771_39850.

This pathway is Histidine metabolism - Catellatospora sp. IY07-71.
KEGG pathway cati00340
Class: Metabolism > Amino acid metabolism

## Modules complete in this genome
  Histidine biosynthesis, PRPP => histidine (M00026)
